# Protein modification > targeting peptide maturation > endomembrane system > SPC endoplasmic signal peptidase complex > component SPCs2

Organism: Arabidopsis thaliana
Source: MapMan bin assignment (MapMan store resource 532)

Genes assigned to this bin (2):
- AT2G39960 (Microsomal signal peptidase 25 kDa subunit (SPC25))
- AT4G04200 (Microsomal signal peptidase 25 kDa subunit (SPC25))

Identifier: 18.11.1.1.3
Parent bin: Protein modification > targeting peptide maturation > endomembrane system > SPC endoplasmic signal peptidase complex
